Bile acid biosynthesis in Homo sapiens (part 2 of 3)
Subsystem of ecHumanGEM (ecModels, model), a genome-scale metabolic model of Homo sapiens. It holds 567 reactions and 97 genes.

218. (arm)
   3alpha,7alpha-dihydroxy-24-oxo-5beta-cholestanoyl coa + CoA -> pmet_HMR_1710  (peroxisome)
   Genes: ACAA1 or SCP2 or MYO5B

219. (No1)
   1.8769e-05 prot_P09110 [cytosol] + pmet_HMR_1710 [peroxisome] -> chenodeoxycholoyl-CoA [peroxisome] + propanoyl-CoA [peroxisome]
   Genes: ACAA1

220. (arm)
   chenodeoxycholoyl-CoA + H2O -> pmet_HMR_1716  (peroxisome)
   Genes: ACOT7 or ACOT2 or BAAT or ACOT4 or ACOT1 or ACOT6

221. (No1)
   1.5964e-07 prot_O00154 [cytosol] + pmet_HMR_1716 [peroxisome] -> chenodiol [peroxisome] + CoA [peroxisome] + H+ [peroxisome]
   Genes: ACOT7

222. (No2)
   1.5964e-07 prot_P49753 [cytosol] + pmet_HMR_1716 [peroxisome] -> chenodiol [peroxisome] + CoA [peroxisome] + H+ [peroxisome]
   Genes: ACOT2

223. (No3)
   1.4172e-07 prot_Q14032 [cytosol] + pmet_HMR_1716 [peroxisome] -> chenodiol [peroxisome] + CoA [peroxisome] + H+ [peroxisome]
   Genes: BAAT

224. (No4)
   1.5964e-07 prot_Q8N9L9 [cytosol] + pmet_HMR_1716 [peroxisome] -> chenodiol [peroxisome] + CoA [peroxisome] + H+ [peroxisome]
   Genes: ACOT4

225. (No5)
   1.5964e-07 prot_Q86TX2 [cytosol] + pmet_HMR_1716 [peroxisome] -> chenodiol [peroxisome] + CoA [peroxisome] + H+ [peroxisome]
   Genes: ACOT1

226. (No6)
   1.5964e-07 prot_Q3I5F7 [cytosol] + pmet_HMR_1716 [peroxisome] -> chenodiol [peroxisome] + CoA [peroxisome] + H+ [peroxisome]
   Genes: ACOT6

227. (No1)
   chenodeoxycholoyl-CoA [peroxisome] + taurine [peroxisome] + 1.4172e-07 prot_Q14032 [cytosol] -> CoA [peroxisome] + taurochenodeoxycholate [peroxisome]
   Genes: BAAT

228. Bile Acid Coenzyme A: Amino Acid N-Acyltransferase (No1)
   chenodeoxycholoyl-CoA [peroxisome] + glycine [peroxisome] + 8.6806e-05 prot_Q14032 [cytosol] -> CoA [peroxisome] + glycochenodeoxycholate [peroxisome]
   Genes: BAAT

229. (No2)
   1.4172e-07 prot_P22307 [cytosol] + pmet_HMR_1710 [peroxisome] -> chenodeoxycholoyl-CoA [peroxisome] + propanoyl-CoA [peroxisome]
   Genes: SCP2

230. (No3)
   1.4172e-07 prot_Q9ULV0 [cytosol] + pmet_HMR_1710 [peroxisome] -> chenodeoxycholoyl-CoA [peroxisome] + propanoyl-CoA [peroxisome]
   Genes: MYO5B

231. Hydroxysteroid (17-Beta) Dehydrogenase 4 (No1)
   (24R,25R)3alpha,7alpha,24-trihydroxy-5beta-cholestanoyl-CoA [peroxisome] + 2 H+ [peroxisome] + 2 NADPH [peroxisome] + O2 [peroxisome] + 6.6138e-11 prot_P51659 [cytosol] -> 3alpha,7alpha-dihydroxy-5beta-cholest-24-enoyl-CoA [peroxisome] + 3 H2O [peroxisome] + 2 NADP+ [peroxisome]
   Genes: HSD17B4

232. Acyl-Coenzyme A Oxidase 2, Branched Chain (No1)
   3alpha,7alpha-dihydroxy-5beta-cholest-24-enoyl-CoA [peroxisome] + FADH2 [peroxisome] + 0.5 O2 [peroxisome] + 9.2593e-06 prot_Q99424 [cytosol] -> (24R,25R)3alpha,7alpha,24-trihydroxy-5beta-cholestanoyl-CoA [peroxisome] + FAD [peroxisome]
   Genes: ACOX2

233. Peroxisomal Thiolase 2 (No1)
   7 3alpha,7alpha-dihydroxy-5beta-cholest-24-enoyl-CoA [peroxisome] + 3 CO2 [peroxisome] + 8 CoA [peroxisome] + 2 H2O [peroxisome] + 1.4172e-07 prot_P22307 [cytosol] -> 8 propanoyl-CoA [peroxisome] + 7 Chenodeoxyglycocholoyl Coenzyme A [peroxisome]
   Genes: SCP2

234. Bile Acid Coenzyme A: Amino Acid N-Acyltransferase (No1)
   glycine [peroxisome] + Chenodeoxyglycocholoyl Coenzyme A [peroxisome] + 8.6806e-05 prot_Q14032 [cytosol] -> CoA [peroxisome] + glycochenodeoxycholate [peroxisome]
   Genes: BAAT

235. (reversible) (No1)
   25(S)DHCA-CoA [peroxisome] + 4.5612e-06 prot_Q9UHK6 [cytosol] -> 25(R)DHCA-CoA [peroxisome]
   Genes: AMACR

236. Alpha-Methylacyl Coenzyme A Racemase (Reductase) (No1)
   25(R)DHCA-CoA [peroxisome] + 0.5 O2 [peroxisome] + 4.5612e-06 prot_Q9UHK6 [cytosol] -> 3alpha,7alpha-dihydroxy-5beta-cholest-24-enoyl-CoA [peroxisome] + H2O [peroxisome]
   Genes: AMACR

237. Propionyl Coenzyme A C2-Trimethyltridecanoyltransferase (No1)
   25(R)DHCA-CoA [peroxisome] + CoA [peroxisome] + O2 [peroxisome] + 1.4172e-07 prot_P22307 [cytosol] -> chenodeoxycholoyl-CoA [peroxisome] + H2O [peroxisome] + propanoyl-CoA [peroxisome]
   Genes: SCP2

238. (No2)
   4.6296e-05 prot_O14975 [cytosol] + pmet_HMR_1700 [peroxisome] -> 25(R)DHCA-CoA [peroxisome] + AMP [peroxisome] + PPi [peroxisome]
   Genes: SLC27A2

239. (No1)
   cholesterol + H+ + NADPH + O2 + 0.0025253 prot_Q9Y6A2 -> 24-hydroxycholesterol + H2O + NADP+  (cytosol)
   Genes: CYP46A1

240. (No1)
   24-hydroxycholesterol + H+ + NADPH + O2 + 0.00010808 prot_Q9NYL5 -> cholest-5-ene-3beta,7alpha,24(S)-triol + H2O + NADP+  (cytosol)
   Genes: CYP39A1

241. (No1)
   cholest-5-ene-3beta,7alpha,24(S)-triol + NAD+ + 1.5288e-07 prot_Q9H2F3 -> 4-cholesten-7alpha,24(S)-diol-3-one + H+ + NADH  (cytosol)
   Genes: HSD3B7

242. (No1)
   4-cholesten-7alpha,24(S)-diol-3-one + H+ + NADPH + O2 + 1.177e-05 prot_Q9UNU6 -> 4-cholesten-7alpha,12alpha,24(S)-triol-3-one + H2O + NADP+  (cytosol)
   Genes: CYP8B1

243. (No1)
   4-cholesten-7alpha,12alpha,24(S)-triol-3-one + H+ + NADPH + 0.0014245 prot_P51857 -> 5beta-cholestan-7alpha,12alpha,24(S)-triol-3-one + NADP+  (cytosol)
   Genes: AKR1D1

244. (No1)
   5beta-cholestan-7alpha,12alpha,24(S)-triol-3-one + H+ + NADPH + 0.0036075 prot_P17516 -> 5beta-cholestan-3alpha,7alpha,12alpha,24(S)-tetrol + NADP+  (cytosol)
   Genes: AKR1C4

245. (No1)
   4-cholesten-7alpha,24(S)-diol-3-one + H+ + NADPH + 0.0014245 prot_P51857 -> 5beta-cholestan-7alpha,24(S)-diol-3-one + NADP+  (cytosol)
   Genes: AKR1D1

246. (No1)
   5beta-cholestan-7alpha,24(S)-diol-3-one + H+ + NADPH + 0.0036075 prot_P17516 -> 5beta-cholestan-3alpha,7alpha,24(S)-triol + NADP+  (cytosol)
   Genes: AKR1C4

247. (No1)
   5beta-cholestan-3alpha,7alpha,12alpha,24(S)-tetrol [mitochondria] + H+ [mitochondria] + NADPH [mitochondria] + O2 [mitochondria] + 0.0038052 prot_Q02318 [cytosol] -> 5beta-cholestan-3alpha,7alpha,12alpha,24(S),27-pentol [mitochondria] + H2O [mitochondria] + NADP+ [mitochondria]
   Genes: CYP27A1

248. (No1)
   5beta-cholestan-3alpha,7alpha,12alpha,24(S),27-pentol [mitochondria] + H+ [mitochondria] + NADPH [mitochondria] + O2 [mitochondria] + 0.0038052 prot_Q02318 [cytosol] -> 3alpha,7alpha,12alpha,24(S)-tetrahydroxy-5beta-cholestan-27-al [mitochondria] + 2 H2O [mitochondria] + NADP+ [mitochondria]
   Genes: CYP27A1

249. (No1)
   3alpha,7alpha,12alpha,24(S)-tetrahydroxy-5beta-cholestan-27-al [mitochondria] + NADPH [mitochondria] + O2 [mitochondria] + 0.0038052 prot_Q02318 [cytosol] -> H2O [mitochondria] + NADP+ [mitochondria] + tetraHCA [mitochondria]
   Genes: CYP27A1

250. (No1)
   5beta-cholestan-3alpha,7alpha,24(S)-triol [mitochondria] + H+ [mitochondria] + NADPH [mitochondria] + O2 [mitochondria] + 0.0038052 prot_Q02318 [cytosol] -> 5beta-cholestan-3alpha,7alpha,24(S),27-tetrol [mitochondria] + H2O [mitochondria] + NADP+ [mitochondria]
   Genes: CYP27A1

251. (No1)
   5beta-cholestan-3alpha,7alpha,24(S),27-tetrol [mitochondria] + H+ [mitochondria] + NADPH [mitochondria] + O2 [mitochondria] + 0.0038052 prot_Q02318 [cytosol] -> 3alpha,7alpha,24(S)-trihydroxy-5beta-cholestan-27-al [mitochondria] + 2 H2O [mitochondria] + NADP+ [mitochondria]
   Genes: CYP27A1

252. (No1)
   3alpha,7alpha,24(S)-trihydroxy-5beta-cholestan-27-al [mitochondria] + NADPH [mitochondria] + O2 [mitochondria] + 0.0038052 prot_Q02318 [cytosol] -> 3,7,24THCA [mitochondria] + H2O [mitochondria] + NADP+ [mitochondria]
   Genes: CYP27A1

253. (arm)
   ATP + CoA + tetraHCA -> pmet_HMR_1754  (cytosol)
   Genes: SLC27A5 or SLC27A2

254. (No1)
   4.6296e-05 prot_Q9Y2P5 + pmet_HMR_1754 -> 25(R)TetraHCA-CoA + AMP + PPi  (cytosol)
   Genes: SLC27A5

255. (No2)
   4.6296e-05 prot_O14975 + pmet_HMR_1754 -> 25(R)TetraHCA-CoA + AMP + PPi  (cytosol)
   Genes: SLC27A2

256. (arm)
   3,7,24THCA + ATP + CoA -> pmet_HMR_1756  (cytosol)
   Genes: SLC27A5 or SLC27A2

257. (No1)
   4.6296e-05 prot_Q9Y2P5 + pmet_HMR_1756 -> 3,7,24THCA-CoA + AMP + PPi  (cytosol)
   Genes: SLC27A5

258. (No2)
   4.6296e-05 prot_O14975 + pmet_HMR_1756 -> 3,7,24THCA-CoA + AMP + PPi  (cytosol)
   Genes: SLC27A2

259. (No1)
   25(R)TetraHCA-CoA [peroxisome] + 4.5612e-06 prot_Q9UHK6 [cytosol] -> (24R,25R)3alpha,7alpha,12alpha,24-tetrahydroxy-5beta-cholestanoyl-CoA [peroxisome]
   Genes: AMACR

260. (No1)
   3,7,24THCA-CoA [peroxisome] + 4.5612e-06 prot_Q9UHK6 [cytosol] -> (24R,25R)3alpha,7alpha,24-trihydroxy-5beta-cholestanoyl-CoA [peroxisome]
   Genes: AMACR

261. (No1)
   cholesterol [mitochondria] + H+ [mitochondria] + NADPH [mitochondria] + O2 [mitochondria] + 0.023742 prot_Q02318 [cytosol] -> 27-hydroxycholesterol [mitochondria] + H2O [mitochondria] + NADP+ [mitochondria]
   Genes: CYP27A1

262. (No1)
   27-hydroxycholesterol + H+ + NADPH + O2 + 0.0084175 prot_O75881 -> cholest-5-ene-3beta,7alpha,27-triol + H2O + NADP+  (cytosol)
   Genes: CYP7B1

263. RE2632, EC 2.1.1.13
   cholest-5-ene-3beta,7alpha,27-triol + H+ + 2 NADPH + 2 O2 -> 3 H2O + 2 NADP+ + 3beta,7alpha-dihydroxy-5-cholestenoate  (cytosol)

264. RE1829
   NADP+ + 3beta,7alpha-dihydroxy-5-cholestenoate -> H+ + NADPH + 7alpha-hydroxy-3-oxo-4-cholestenoic acid  (cytosol)

265. RE1829C (reversible)
   H+ + NADPH + 7alpha-hydroxy-3-oxo-4-cholestenoic acid -> NADP+ + 3beta,7alpha-dihydroxy-5-cholestenoate  (cytosol)

266. (No1)
   cholest-5-ene-3beta,7alpha,27-triol + NAD+ + 1.5288e-07 prot_Q9H2F3 -> 4-cholesten-7alpha,27-diol-3-one + H+ + NADH  (cytosol)
   Genes: HSD3B7

267. (No1)
   4-cholesten-7alpha,27-diol-3-one + H+ + NADPH + O2 + 1.177e-05 prot_Q9UNU6 -> 4-cholesten-7alpha,12alpha,27-triol-3-one + H2O + NADP+  (cytosol)
   Genes: CYP8B1

268. (No1)
   4-cholesten-7alpha,12alpha,27-triol-3-one + H+ + NADPH + 0.0014245 prot_P51857 -> 5beta-cholestan-7alpha,12alpha,27-triol-3-one + NADP+  (cytosol)
   Genes: AKR1D1

269. (No1)
   5beta-cholestan-7alpha,12alpha,27-triol-3-one + H+ + NADPH + 0.0036075 prot_P17516 -> 5beta-cholestane-3alpha,7alpha,12alpha,26-tetrol + NADP+  (cytosol)
   Genes: AKR1C4

270. (No1)
   4-cholesten-7alpha,27-diol-3-one + H+ + NADPH + 0.0014245 prot_P51857 -> 5beta-cholestan-7alpha,27-diol-3-one + NADP+  (cytosol)
   Genes: AKR1D1

271. (No1)
   5beta-cholestan-7alpha,27-diol-3-one + H+ + NADPH + 0.0036075 prot_P17516 -> 5beta-cholestane-3alpha,7alpha,26-triol + NADP+  (cytosol)
   Genes: AKR1C4

272. (reversible) (arm)
   5beta-cholestane-3alpha,7alpha,26-triol + NAD+ -> pmet_HMR_1684_REV  (cytosol)
   Genes: ADHFE1 or ADH6 or ADH1A or ADH7 or ADH1B or ADH5 or ADH4 or ADH1C

273. (reversible) (No1)
   1.5288e-07 prot_Q8IWW8 + pmet_HMR_1684_REV -> 3alpha,7alpha-dihydroxy-5beta-cholestan-26-al + H+ + NADH  (cytosol)
   Genes: ADHFE1

274. RE1807, EC 5.3.3.8
   3alpha,7alpha-dihydroxy-5beta-cholestan-26-al + H2O + NADP+ -> 3alpha,7alpha-dihydroxy-5beta-cholestanate + 2 H+ + NADPH  (cytosol)

275. RE1807C (reversible), EC 5.3.3.8
   3alpha,7alpha-dihydroxy-5beta-cholestanate + 2 H+ + NADPH -> 3alpha,7alpha-dihydroxy-5beta-cholestan-26-al + H2O + NADP+  (cytosol)

276. RE1804C (reversible), EC 1.5.3.11
   3alpha,7alpha-dihydroxy-5beta-cholestan-26-al + H+ + NADH -> NAD+ + 5beta-cholestane-3alpha,7alpha,27-triol  (cytosol)

277. RE1804, EC 1.5.3.11
   NAD+ + 5beta-cholestane-3alpha,7alpha,27-triol -> 3alpha,7alpha-dihydroxy-5beta-cholestan-26-al + H+ + NADH  (cytosol)

278. (arm)
   3alpha,7alpha-dihydroxy-5beta-cholestan-26-al + H+ + NADH -> pmet_HMR_1684  (cytosol)
   Genes: ADHFE1 or ADH6 or ADH1A or ADH7 or ADH1B or ADH5 or ADH4 or ADH1C

279. (No1)
   5.4466e-07 prot_Q8IWW8 + pmet_HMR_1684 -> 5beta-cholestane-3alpha,7alpha,26-triol + NAD+  (cytosol)
   Genes: ADHFE1

280. (No2)
   7.9821e-06 prot_P28332 + pmet_HMR_1684 -> 5beta-cholestane-3alpha,7alpha,26-triol + NAD+  (cytosol)
   Genes: ADH6

281. (No3)
   7.9821e-06 prot_P07327 + pmet_HMR_1684 -> 5beta-cholestane-3alpha,7alpha,26-triol + NAD+  (cytosol)
   Genes: ADH1A

282. (No4)
   7.9821e-06 prot_P40394 + pmet_HMR_1684 -> 5beta-cholestane-3alpha,7alpha,26-triol + NAD+  (cytosol)
   Genes: ADH7

283. (No5)
   7.9821e-06 prot_P00325 + pmet_HMR_1684 -> 5beta-cholestane-3alpha,7alpha,26-triol + NAD+  (cytosol)
   Genes: ADH1B

284. (No6)
   5.4466e-07 prot_P11766 + pmet_HMR_1684 -> 5beta-cholestane-3alpha,7alpha,26-triol + NAD+  (cytosol)
   Genes: ADH5

285. (No7)
   7.9821e-06 prot_P08319 + pmet_HMR_1684 -> 5beta-cholestane-3alpha,7alpha,26-triol + NAD+  (cytosol)
   Genes: ADH4

286. (No8)
   7.9821e-06 prot_P00326 + pmet_HMR_1684 -> 5beta-cholestane-3alpha,7alpha,26-triol + NAD+  (cytosol)
   Genes: ADH1C

287. (arm)
   3alpha,7alpha-dihydroxy-5beta-cholestan-26-al + H2O + NAD+ -> pmet_HMR_1692  (cytosol)
   Genes: ALDH3A2 or ALDH2 or ALDH1B1 or ALDH9A1 or ALDH7A1

288. (No1)
   7.9365e-05 prot_P51648 + pmet_HMR_1692 -> 3alpha,7alpha-dihydroxy-5beta-cholestanate + 2 H+ + NADH  (cytosol)
   Genes: ALDH3A2

289. (arm)
   3alpha,7alpha-dihydroxy-5beta-cholestanate + ATP + CoA -> pmet_HMR_1697  (cytosol)
   Genes: SLC27A5 or SLC27A2

290. (No1)
   4.6296e-05 prot_Q9Y2P5 + pmet_HMR_1697 -> 25(R)DHCA-CoA + AMP + PPi  (cytosol)
   Genes: SLC27A5

291. Propionyl Coenzyme A C2-Trimethyltridecanoyltransferase, EC 2.3.1.154
   25(R)DHCA-CoA + CoA + O2 -> chenodeoxycholoyl-CoA + H2O + propanoyl-CoA  (cytosol)

292. (No2)
   4.6296e-05 prot_O14975 + pmet_HMR_1697 -> 25(R)DHCA-CoA + AMP + PPi  (cytosol)
   Genes: SLC27A2

293. (reversible) (arm)
   3alpha,7alpha-dihydroxy-5beta-cholestanate + 2 H+ + NADH -> pmet_HMR_1692_REV  (cytosol)
   Genes: ALDH3A2 or ALDH2 or ALDH1B1 or ALDH9A1 or ALDH7A1

294. (reversible) (No1)
   4.1152e-06 prot_P51648 + pmet_HMR_1692_REV -> 3alpha,7alpha-dihydroxy-5beta-cholestan-26-al + H2O + NAD+  (cytosol)
   Genes: ALDH3A2

295. (reversible) (No2)
   4.1152e-06 prot_P05091 + pmet_HMR_1692_REV -> 3alpha,7alpha-dihydroxy-5beta-cholestan-26-al + H2O + NAD+  (cytosol)
   Genes: ALDH2

296. (reversible) (No3)
   4.1152e-06 prot_P30837 + pmet_HMR_1692_REV -> 3alpha,7alpha-dihydroxy-5beta-cholestan-26-al + H2O + NAD+  (cytosol)
   Genes: ALDH1B1

297. (reversible) (No4)
   1.1871e-06 prot_P49189 + pmet_HMR_1692_REV -> 3alpha,7alpha-dihydroxy-5beta-cholestan-26-al + H2O + NAD+  (cytosol)
   Genes: ALDH9A1

298. (reversible) (No5)
   1.1871e-06 prot_P49419 + pmet_HMR_1692_REV -> 3alpha,7alpha-dihydroxy-5beta-cholestan-26-al + H2O + NAD+  (cytosol)
   Genes: ALDH7A1

299. (No2)
   7.9365e-05 prot_P05091 + pmet_HMR_1692 -> 3alpha,7alpha-dihydroxy-5beta-cholestanate + 2 H+ + NADH  (cytosol)
   Genes: ALDH2

300. (No3)
   7.9365e-05 prot_P30837 + pmet_HMR_1692 -> 3alpha,7alpha-dihydroxy-5beta-cholestanate + 2 H+ + NADH  (cytosol)
   Genes: ALDH1B1

301. (No4)
   1.3959e-06 prot_P49189 + pmet_HMR_1692 -> 3alpha,7alpha-dihydroxy-5beta-cholestanate + 2 H+ + NADH  (cytosol)
   Genes: ALDH9A1

302. (No5)
   1.3959e-06 prot_P49419 + pmet_HMR_1692 -> 3alpha,7alpha-dihydroxy-5beta-cholestanate + 2 H+ + NADH  (cytosol)
   Genes: ALDH7A1

303. (reversible) (No2)
   0.00038742 prot_P28332 + pmet_HMR_1684_REV -> 3alpha,7alpha-dihydroxy-5beta-cholestan-26-al + H+ + NADH  (cytosol)
   Genes: ADH6

304. (reversible) (No3)
   0.00038742 prot_P07327 + pmet_HMR_1684_REV -> 3alpha,7alpha-dihydroxy-5beta-cholestan-26-al + H+ + NADH  (cytosol)
   Genes: ADH1A

305. (reversible) (No4)
   0.00038742 prot_P40394 + pmet_HMR_1684_REV -> 3alpha,7alpha-dihydroxy-5beta-cholestan-26-al + H+ + NADH  (cytosol)
   Genes: ADH7

306. (reversible) (No5)
   0.00038742 prot_P00325 + pmet_HMR_1684_REV -> 3alpha,7alpha-dihydroxy-5beta-cholestan-26-al + H+ + NADH  (cytosol)
   Genes: ADH1B

307. (reversible) (No6)
   1.5288e-07 prot_P11766 + pmet_HMR_1684_REV -> 3alpha,7alpha-dihydroxy-5beta-cholestan-26-al + H+ + NADH  (cytosol)
   Genes: ADH5

308. (reversible) (No7)
   0.00038742 prot_P08319 + pmet_HMR_1684_REV -> 3alpha,7alpha-dihydroxy-5beta-cholestan-26-al + H+ + NADH  (cytosol)
   Genes: ADH4

309. (reversible) (No8)
   0.00038742 prot_P00326 + pmet_HMR_1684_REV -> 3alpha,7alpha-dihydroxy-5beta-cholestan-26-al + H+ + NADH  (cytosol)
   Genes: ADH1C

310. (No1)
   cholesterol [endoplasmic reticulum] + H+ [endoplasmic reticulum] + NADPH [endoplasmic reticulum] + O2 [endoplasmic reticulum] + 0.041646 prot_O95992 [cytosol] -> 25-hydroxycholesterol [endoplasmic reticulum] + H2O [endoplasmic reticulum] + NADP+ [endoplasmic reticulum]
   Genes: CH25H

311. (No1)
   cholesterol [endoplasmic reticulum] + H+ [endoplasmic reticulum] + NADPH [endoplasmic reticulum] + O2 [endoplasmic reticulum] + 0.041646 prot_O95992 [cytosol] -> 20-hydroxycholesterol [endoplasmic reticulum] + H2O [endoplasmic reticulum] + NADP+ [endoplasmic reticulum]
   Genes: CH25H

312. (arm)
   20-hydroxycholesterol + NAD+ -> pmet_HMR_1783  (endoplasmic reticulum)
   Genes: HSD3B1 or HSD3B2

313. (No1)
   0.0023148 prot_P14060 [cytosol] + pmet_HMR_1783 [endoplasmic reticulum] -> 7alpha-hydroxycholest-4-en-3-one [endoplasmic reticulum] + H+ [endoplasmic reticulum] + NADH [endoplasmic reticulum]
   Genes: HSD3B1

314. (No2)
   0.0023148 prot_P26439 [cytosol] + pmet_HMR_1783 [endoplasmic reticulum] -> 7alpha-hydroxycholest-4-en-3-one [endoplasmic reticulum] + H+ [endoplasmic reticulum] + NADH [endoplasmic reticulum]
   Genes: HSD3B2

315. (No1)
   cholesterol [mitochondria] + H+ [mitochondria] + NADPH [mitochondria] + O2 [mitochondria] + 0.041646 prot_O95992 [cytosol] -> 26-hydroxycholesterol [mitochondria] + H2O [mitochondria] + NADP+ [mitochondria]
   Genes: CH25H

316. RE2814, EC 3.5.1.14
   26-hydroxycholesterol + NAD+ -> H+ + NADH + 7alpha-hydroxycholest-4-en-3-one  (mitochondria)

317. 3Alpha-Hydroxysteroid 3-Dehydrogenase (Si-Specific) (reversible), EC 1.1.1.50
   2 H+ + 2 NADPH + 7alpha-hydroxycholest-4-en-3-one -> 5beta-cholestane-3alpha,7alpha-diol + 2 NADP+  (mitochondria)

318. 3Alpha-Hydroxysteroid 3-Dehydrogenase (Si-Specific), EC 1.1.1.50
   5beta-cholestane-3alpha,7alpha-diol + 2 NADP+ -> 2 H+ + 2 NADPH + 7alpha-hydroxycholest-4-en-3-one  (mitochondria)

319. RE2814M (reversible), EC 3.5.1.14
   H+ + NADH + 7alpha-hydroxycholest-4-en-3-one -> 26-hydroxycholesterol + NAD+  (mitochondria)

320. (No1)
   26-hydroxycholesterol [mitochondria] + NADP+ [mitochondria] + 0.0038052 prot_Q02318 [cytosol] -> 3beta-hydroxy-5-cholestenal [mitochondria] + H+ [mitochondria] + NADPH [mitochondria]
   Genes: CYP27A1

321. (No1)
   3beta-hydroxy-5-cholestenal [mitochondria] + H2O [mitochondria] + NADP+ [mitochondria] + 0.0038052 prot_Q02318 [cytosol] -> 3beta-hydroxy-5-cholestene-27-oate [mitochondria] + 2 H+ [mitochondria] + NADPH [mitochondria]
   Genes: CYP27A1

322. (No1)
   3beta-hydroxy-5-cholestene-27-oate [mitochondria] + H+ [mitochondria] + NADPH [mitochondria] + O2 [mitochondria] + 0.0038052 prot_Q02318 [cytosol] -> 3beta,7alpha-dihydroxy-5-cholestenoate [mitochondria] + H2O [mitochondria] + NADP+ [mitochondria]
   Genes: CYP27A1

323. (No1)
   3beta,7alpha-dihydroxy-5-cholestenoate [mitochondria] + NADP+ [mitochondria] + 0.0038052 prot_Q02318 [cytosol] -> 7alpha-hydroxy-3-oxo-4-cholestenoic acid [mitochondria] + H+ [mitochondria] + NADPH [mitochondria]
   Genes: CYP27A1

324. (reversible) (No1)
   3beta-hydroxy-5-cholestene-27-oate [mitochondria] + 2 H+ [mitochondria] + NADPH [mitochondria] + 0.0038052 prot_Q02318 [cytosol] -> 3beta-hydroxy-5-cholestenal [mitochondria] + H2O [mitochondria] + NADP+ [mitochondria]
   Genes: CYP27A1

325. (reversible) (No1)
   3beta-hydroxy-5-cholestenal [mitochondria] + H+ [mitochondria] + NADPH [mitochondria] + 0.0038052 prot_Q02318 [cytosol] -> 26-hydroxycholesterol [mitochondria] + NADP+ [mitochondria]
   Genes: CYP27A1

326. (arm)
   26-hydroxycholesterol + H+ + NADPH + O2 -> pmet_HMR_1798  (mitochondria)
   Genes: CYP2E1 or CYP27A1

327. (No1)
   1.177e-05 prot_P05181 [cytosol] + pmet_HMR_1798 [mitochondria] -> cholest-5-ene-3beta,7alpha,27-triol [mitochondria] + H2O [mitochondria] + NADP+ [mitochondria]
   Genes: CYP2E1

328. (No1)
   cholest-5-ene-3beta,7alpha,27-triol [mitochondria] + H+ [mitochondria] + 2 NADPH [mitochondria] + 2 O2 [mitochondria] + 0.0038052 prot_Q02318 [cytosol] -> 3beta,7alpha-dihydroxy-5-cholestenoate [mitochondria] + 3 H2O [mitochondria] + 2 NADP+ [mitochondria]
   Genes: CYP27A1

329. (No2)
   0.0038052 prot_Q02318 [cytosol] + pmet_HMR_1798 [mitochondria] -> cholest-5-ene-3beta,7alpha,27-triol [mitochondria] + H2O [mitochondria] + NADP+ [mitochondria]
   Genes: CYP27A1

330. Steroid Delta-Isomerase (reversible) (arm)
   H+ + NADH + 7alpha-hydroxycholest-4-en-3-one -> pmet_RE1796M_REV  (mitochondria)
   Genes: HSD3B1 or HSD3B2

331. Steroid Delta-Isomerase (reversible) (No1)
   0.00016835 prot_P14060 [cytosol] + pmet_RE1796M_REV [mitochondria] -> NAD+ [mitochondria] + 20-hydroxycholesterol [mitochondria]
   Genes: HSD3B1

332. Steroid Delta-Isomerase (arm)
   NAD+ + 20-hydroxycholesterol -> pmet_RE1796M  (mitochondria)
   Genes: HSD3B1 or HSD3B2

333. Steroid Delta-Isomerase (No1)
   0.0023148 prot_P14060 [cytosol] + pmet_RE1796M [mitochondria] -> H+ [mitochondria] + NADH [mitochondria] + 7alpha-hydroxycholest-4-en-3-one [mitochondria]
   Genes: HSD3B1

334. Steroid Delta-Isomerase (No2)
   0.0023148 prot_P26439 [cytosol] + pmet_RE1796M [mitochondria] -> H+ [mitochondria] + NADH [mitochondria] + 7alpha-hydroxycholest-4-en-3-one [mitochondria]
   Genes: HSD3B2

335. Steroid Delta-Isomerase (reversible) (No2)
   0.00016835 prot_P26439 [cytosol] + pmet_RE1796M_REV [mitochondria] -> NAD+ [mitochondria] + 20-hydroxycholesterol [mitochondria]
   Genes: HSD3B2

336. (No1)
   5beta-cholestane-3alpha,7alpha-diol [mitochondria] + H+ [mitochondria] + NADPH [mitochondria] + O2 [mitochondria] + 0.0038052 prot_Q02318 [cytosol] -> 5beta-cholestane-3alpha,7alpha,26-triol [mitochondria] + H2O [mitochondria] + NADP+ [mitochondria]
   Genes: CYP27A1

337. (No1)
   5beta-cholestane-3alpha,7alpha,26-triol [mitochondria] + NADP+ [mitochondria] + 0.0038052 prot_Q02318 [cytosol] -> 3alpha,7alpha-dihydroxy-5beta-cholestan-26-al [mitochondria] + H+ [mitochondria] + NADPH [mitochondria]
   Genes: CYP27A1

338. (No1)
   3alpha,7alpha-dihydroxy-5beta-cholestan-26-al [mitochondria] + NADPH [mitochondria] + O2 [mitochondria] + 0.0038052 prot_Q02318 [cytosol] -> 3alpha,7alpha-dihydroxy-5beta-cholestanate [mitochondria] + H2O [mitochondria] + NADP+ [mitochondria]
   Genes: CYP27A1

339. RE1807M (reversible) (No1)
   3alpha,7alpha-dihydroxy-5beta-cholestanate [mitochondria] + 2 H+ [mitochondria] + NADPH [mitochondria] + 0.0038052 prot_Q02318 [cytosol] -> 3alpha,7alpha-dihydroxy-5beta-cholestan-26-al [mitochondria] + H2O [mitochondria] + NADP+ [mitochondria]
   Genes: CYP27A1

340. RE1807M (No1)
   3alpha,7alpha-dihydroxy-5beta-cholestan-26-al [mitochondria] + H2O [mitochondria] + NADP+ [mitochondria] + 0.0038052 prot_Q02318 [cytosol] -> 3alpha,7alpha-dihydroxy-5beta-cholestanate [mitochondria] + 2 H+ [mitochondria] + NADPH [mitochondria]
   Genes: CYP27A1

341. RE1804M (reversible) (No1)
   3alpha,7alpha-dihydroxy-5beta-cholestan-26-al [mitochondria] + H+ [mitochondria] + NADH [mitochondria] + 0.0038052 prot_Q02318 [cytosol] -> 5beta-cholestane-3alpha,7alpha,26-triol [mitochondria] + NAD+ [mitochondria]
   Genes: CYP27A1

342. 5-Beta-Cytochrome P450, Family 27, Subfamily A, Polypeptide 1 (No1)
   5beta-cholestane-3alpha,7alpha,26-triol [mitochondria] + H+ [mitochondria] + NADPH [mitochondria] + O2 [mitochondria] + 0.0038052 prot_Q02318 [cytosol] -> 3alpha,7alpha-dihydroxy-5beta-cholestan-26-al [mitochondria] + 2 H2O [mitochondria] + NADP+ [mitochondria]
   Genes: CYP27A1

343. RE1804M (No1)
   5beta-cholestane-3alpha,7alpha,26-triol [mitochondria] + NAD+ [mitochondria] + 0.0038052 prot_Q02318 [cytosol] -> 3alpha,7alpha-dihydroxy-5beta-cholestan-26-al [mitochondria] + H+ [mitochondria] + NADH [mitochondria]
   Genes: CYP27A1

344. (No1)
   5beta-cholestane-3alpha,7alpha-diol [mitochondria] + H+ [mitochondria] + NADPH [mitochondria] + O2 [mitochondria] + 0.0038052 prot_Q02318 [cytosol] -> 5beta-cholestane-3alpha,7alpha,27-triol [mitochondria] + H2O [mitochondria] + NADP+ [mitochondria]
   Genes: CYP27A1

345. (No1)
   5beta-cholestane-3alpha,7alpha,27-triol [mitochondria] + NAD+ [mitochondria] + 0.0038052 prot_Q02318 [cytosol] -> 3alpha,7alpha-dihydroxy-5beta-cholestan-27-al [mitochondria] + H+ [mitochondria] + NADH [mitochondria]
   Genes: CYP27A1

346. (No1)
   3alpha,7alpha-dihydroxy-5beta-cholestan-27-al [mitochondria] + H2O [mitochondria] + NADP+ [mitochondria] + 0.0038052 prot_Q02318 [cytosol] -> 3alpha,7alpha-dihydroxy-5beta-cholestanate [mitochondria] + 2 H+ [mitochondria] + NADPH [mitochondria]
   Genes: CYP27A1

347. (No1)
   cholesterol [endoplasmic reticulum] + H+ [endoplasmic reticulum] + NADPH [endoplasmic reticulum] + O2 [endoplasmic reticulum] + 0.041646 prot_O95992 [cytosol] -> 26-hydroxycholesterol [endoplasmic reticulum] + H2O [endoplasmic reticulum] + NADP+ [endoplasmic reticulum]
   Genes: CH25H

348. HMR_1787
   26-hydroxycholesterol + NAD+ -> 7alpha-hydroxycholest-4-en-3-one + H+ + NADH  (endoplasmic reticulum)

349. Oxysterol 7Alpha-Hydroxylase (No1)
   26-hydroxycholesterol [endoplasmic reticulum] + H+ [endoplasmic reticulum] + NADPH [endoplasmic reticulum] + O2 [endoplasmic reticulum] + 0.0084175 prot_O75881 [cytosol] -> H2O [endoplasmic reticulum] + NADP+ [endoplasmic reticulum] + cholest-5-ene-3beta,7alpha,27-triol [endoplasmic reticulum]
   Genes: CYP7B1

350. (No1)
   cholesterol + H+ + NADPH + O2 + 0.041646 prot_O95992 -> 26-hydroxycholesterol + H2O + NADP+  (cytosol)
   Genes: CH25H

351. RE1827, EC 5.3.3.1
   26-hydroxycholesterol + NADP+ -> H+ + NADPH + 3beta-hydroxy-5-cholestenal  (cytosol)

352. RE1830, EC 1.14.13.67
   H2O + NADP+ + 3beta-hydroxy-5-cholestenal -> 2 H+ + NADPH + 3beta-hydroxy-5-cholestene-27-oate  (cytosol)

353. RE1828
   H+ + NADPH + O2 + 3beta-hydroxy-5-cholestene-27-oate -> H2O + NADP+ + 3beta,7alpha-dihydroxy-5-cholestenoate  (cytosol)

354. RE1830C (reversible), EC 1.14.13.67
   2 H+ + NADPH + 3beta-hydroxy-5-cholestene-27-oate -> H2O + NADP+ + 3beta-hydroxy-5-cholestenal  (cytosol)

355. RE1827C (reversible), EC 5.3.3.1
   H+ + NADPH + 3beta-hydroxy-5-cholestenal -> 26-hydroxycholesterol + NADP+  (cytosol)

356. (arm)
   26-hydroxycholesterol + H+ + NADPH + O2 -> pmet_HMR_1797  (cytosol)
   Genes: CYP2E1 or CYP27A1

357. (No1)
   1.177e-05 prot_P05181 + pmet_HMR_1797 -> cholest-5-ene-3beta,7alpha,27-triol + H2O + NADP+  (cytosol)
   Genes: CYP2E1

358. (No2)
   0.0038052 prot_Q02318 + pmet_HMR_1797 -> cholest-5-ene-3beta,7alpha,27-triol + H2O + NADP+  (cytosol)
   Genes: CYP27A1

359. (No1)
   5beta-cholestan-3alpha,7alpha,12alpha-triol [endoplasmic reticulum] + H+ [endoplasmic reticulum] + NADPH [endoplasmic reticulum] + O2 [endoplasmic reticulum] + 0.0022222 prot_P08684 [cytosol] -> 5beta-cholestane-3alpha,7alpha,12alpha,25-tetrol [endoplasmic reticulum] + H2O [endoplasmic reticulum] + NADP+ [endoplasmic reticulum]
   Genes: CYP3A4

360. (No1)
   5beta-cholestane-3alpha,7alpha,12alpha,25-tetrol [endoplasmic reticulum] + H+ [endoplasmic reticulum] + NADPH [endoplasmic reticulum] + O2 [endoplasmic reticulum] + 0.0038052 prot_Q02318 [cytosol] -> 5beta-cholestane-3alpha,7alpha,12alpha,24s,25-pentol [endoplasmic reticulum] + H2O [endoplasmic reticulum] + NADP+ [endoplasmic reticulum]
   Genes: CYP27A1

361. (reversible) (arm)
   5beta-cholestane-3alpha,7alpha,12alpha,24s,25-pentol + NADP+ -> pmet_HMR_1813_REV  (endoplasmic reticulum)
   Genes: HSD17B14 or HSD3B7 or DHRS2 or HTATIP2 or RDH10 or MDH1B or RDH12 or CBR4 or CTBP1 or RDH13 or BDH2 or HSD11B1L or SDR9C7 or SDR16C5 or HSD11B2 or SDR42E2 or SDR42E1 or WWOX or AKR1C1 or ADH5 or AKR1B10 or HSD17B11 or AKR1C4 or HSD17B8 or AKR1B15 or RDH14

362. (reversible) (No1)
   1.1067e-06 prot_Q9BPX1 [cytosol] + pmet_HMR_1813_REV [endoplasmic reticulum] -> 3alpha,7alpha,12alpha,25-tetrahydroxy-5beta-cholestane-24-one [endoplasmic reticulum] + H+ [endoplasmic reticulum] + NADPH [endoplasmic reticulum]
   Genes: HSD17B14

363. (arm)
   3alpha,7alpha,12alpha,25-tetrahydroxy-5beta-cholestane-24-one + H+ + NADPH -> pmet_HMR_1813  (endoplasmic reticulum)
   Genes: HSD17B14 or HSD3B7 or DHRS2 or HTATIP2 or RDH10 or MDH1B or RDH12 or CBR4 or CTBP1 or RDH13 or BDH2 or HSD11B1L or SDR9C7 or SDR16C5 or HSD11B2 or SDR42E2 or SDR42E1 or WWOX or AKR1C1 or ADH5 or AKR1B10 or HSD17B11 or AKR1C4 or HSD17B8 or AKR1B15 or RDH14

364. (No1)
   1.5518e-06 prot_Q9BPX1 [cytosol] + pmet_HMR_1813 [endoplasmic reticulum] -> 5beta-cholestane-3alpha,7alpha,12alpha,24s,25-pentol [endoplasmic reticulum] + NADP+ [endoplasmic reticulum]
   Genes: HSD17B14

365. (No2)
   1.5518e-06 prot_Q9H2F3 [cytosol] + pmet_HMR_1813 [endoplasmic reticulum] -> 5beta-cholestane-3alpha,7alpha,12alpha,24s,25-pentol [endoplasmic reticulum] + NADP+ [endoplasmic reticulum]
   Genes: HSD3B7

366. (No3)
   1.5518e-06 prot_Q13268 [cytosol] + pmet_HMR_1813 [endoplasmic reticulum] -> 5beta-cholestane-3alpha,7alpha,12alpha,24s,25-pentol [endoplasmic reticulum] + NADP+ [endoplasmic reticulum]
   Genes: DHRS2

367. (No4)
   1.5518e-06 prot_Q9BUP3 [cytosol] + pmet_HMR_1813 [endoplasmic reticulum] -> 5beta-cholestane-3alpha,7alpha,12alpha,24s,25-pentol [endoplasmic reticulum] + NADP+ [endoplasmic reticulum]
   Genes: HTATIP2

368. (No5)
   0.00092593 prot_Q8IZV5 [cytosol] + pmet_HMR_1813 [endoplasmic reticulum] -> 5beta-cholestane-3alpha,7alpha,12alpha,24s,25-pentol [endoplasmic reticulum] + NADP+ [endoplasmic reticulum]
   Genes: RDH10

369. (No6)
   1.5518e-06 prot_Q5I0G3 [cytosol] + pmet_HMR_1813 [endoplasmic reticulum] -> 5beta-cholestane-3alpha,7alpha,12alpha,24s,25-pentol [endoplasmic reticulum] + NADP+ [endoplasmic reticulum]
   Genes: MDH1B

370. (No7)
   1.5518e-06 prot_Q96NR8 [cytosol] + pmet_HMR_1813 [endoplasmic reticulum] -> 5beta-cholestane-3alpha,7alpha,12alpha,24s,25-pentol [endoplasmic reticulum] + NADP+ [endoplasmic reticulum]
   Genes: RDH12

371. (No8)
   1.5518e-06 prot_Q8N4T8 [cytosol] + pmet_HMR_1813 [endoplasmic reticulum] -> 5beta-cholestane-3alpha,7alpha,12alpha,24s,25-pentol [endoplasmic reticulum] + NADP+ [endoplasmic reticulum]
   Genes: CBR4

372. (No9)
   1.5518e-06 prot_Q13363 [cytosol] + pmet_HMR_1813 [endoplasmic reticulum] -> 5beta-cholestane-3alpha,7alpha,12alpha,24s,25-pentol [endoplasmic reticulum] + NADP+ [endoplasmic reticulum]
   Genes: CTBP1

373. (No10)
   1.5518e-06 prot_Q8NBN7 [cytosol] + pmet_HMR_1813 [endoplasmic reticulum] -> 5beta-cholestane-3alpha,7alpha,12alpha,24s,25-pentol [endoplasmic reticulum] + NADP+ [endoplasmic reticulum]
   Genes: RDH13

374. (No11)
   1.5518e-06 prot_Q9BUT1 [cytosol] + pmet_HMR_1813 [endoplasmic reticulum] -> 5beta-cholestane-3alpha,7alpha,12alpha,24s,25-pentol [endoplasmic reticulum] + NADP+ [endoplasmic reticulum]
   Genes: BDH2

375. (No12)
   1.5518e-06 prot_Q7Z5J1 [cytosol] + pmet_HMR_1813 [endoplasmic reticulum] -> 5beta-cholestane-3alpha,7alpha,12alpha,24s,25-pentol [endoplasmic reticulum] + NADP+ [endoplasmic reticulum]
   Genes: HSD11B1L

376. (No13)
   1.5518e-06 prot_Q8NEX9 [cytosol] + pmet_HMR_1813 [endoplasmic reticulum] -> 5beta-cholestane-3alpha,7alpha,12alpha,24s,25-pentol [endoplasmic reticulum] + NADP+ [endoplasmic reticulum]
   Genes: SDR9C7

377. (No14)
   0.013889 prot_Q8N3Y7 [cytosol] + pmet_HMR_1813 [endoplasmic reticulum] -> 5beta-cholestane-3alpha,7alpha,12alpha,24s,25-pentol [endoplasmic reticulum] + NADP+ [endoplasmic reticulum]
   Genes: SDR16C5

378. (No15)
   1.5518e-06 prot_P80365 [cytosol] + pmet_HMR_1813 [endoplasmic reticulum] -> 5beta-cholestane-3alpha,7alpha,12alpha,24s,25-pentol [endoplasmic reticulum] + NADP+ [endoplasmic reticulum]
   Genes: HSD11B2

379. (No16)
   1.5518e-06 prot_A6NKP2 [cytosol] + pmet_HMR_1813 [endoplasmic reticulum] -> 5beta-cholestane-3alpha,7alpha,12alpha,24s,25-pentol [endoplasmic reticulum] + NADP+ [endoplasmic reticulum]
   Genes: SDR42E2

380. (No17)
   1.5518e-06 prot_Q8WUS8 [cytosol] + pmet_HMR_1813 [endoplasmic reticulum] -> 5beta-cholestane-3alpha,7alpha,12alpha,24s,25-pentol [endoplasmic reticulum] + NADP+ [endoplasmic reticulum]
   Genes: SDR42E1

381. (No18)
   1.5518e-06 prot_Q9NZC7 [cytosol] + pmet_HMR_1813 [endoplasmic reticulum] -> 5beta-cholestane-3alpha,7alpha,12alpha,24s,25-pentol [endoplasmic reticulum] + NADP+ [endoplasmic reticulum]
   Genes: WWOX

382. (No19)
   0.00019425 prot_Q04828 [cytosol] + pmet_HMR_1813 [endoplasmic reticulum] -> 5beta-cholestane-3alpha,7alpha,12alpha,24s,25-pentol [endoplasmic reticulum] + NADP+ [endoplasmic reticulum]
   Genes: AKR1C1

383. (No20)
   3.858e-09 prot_P11766 [cytosol] + pmet_HMR_1813 [endoplasmic reticulum] -> 5beta-cholestane-3alpha,7alpha,12alpha,24s,25-pentol [endoplasmic reticulum] + NADP+ [endoplasmic reticulum]
   Genes: ADH5

384. (No21)
   1.5518e-06 prot_O60218 [cytosol] + pmet_HMR_1813 [endoplasmic reticulum] -> 5beta-cholestane-3alpha,7alpha,12alpha,24s,25-pentol [endoplasmic reticulum] + NADP+ [endoplasmic reticulum]
   Genes: AKR1B10

385. (No22)
   4.7893e-05 prot_Q8NBQ5 [cytosol] + pmet_HMR_1813 [endoplasmic reticulum] -> 5beta-cholestane-3alpha,7alpha,12alpha,24s,25-pentol [endoplasmic reticulum] + NADP+ [endoplasmic reticulum]
   Genes: HSD17B11

386. (No23)
   0.0036075 prot_P17516 [cytosol] + pmet_HMR_1813 [endoplasmic reticulum] -> 5beta-cholestane-3alpha,7alpha,12alpha,24s,25-pentol [endoplasmic reticulum] + NADP+ [endoplasmic reticulum]
   Genes: AKR1C4

387. (No24)
   4.7893e-05 prot_Q92506 [cytosol] + pmet_HMR_1813 [endoplasmic reticulum] -> 5beta-cholestane-3alpha,7alpha,12alpha,24s,25-pentol [endoplasmic reticulum] + NADP+ [endoplasmic reticulum]
   Genes: HSD17B8

388. (No25)
   4.7893e-05 prot_C9JRZ8 [cytosol] + pmet_HMR_1813 [endoplasmic reticulum] -> 5beta-cholestane-3alpha,7alpha,12alpha,24s,25-pentol [endoplasmic reticulum] + NADP+ [endoplasmic reticulum]
   Genes: AKR1B15

389. (No26)
   1.5518e-06 prot_Q9HBH5 [cytosol] + pmet_HMR_1813 [endoplasmic reticulum] -> 5beta-cholestane-3alpha,7alpha,12alpha,24s,25-pentol [endoplasmic reticulum] + NADP+ [endoplasmic reticulum]
   Genes: RDH14

390. (reversible) (No2)
   1.1067e-06 prot_Q9H2F3 [cytosol] + pmet_HMR_1813_REV [endoplasmic reticulum] -> 3alpha,7alpha,12alpha,25-tetrahydroxy-5beta-cholestane-24-one [endoplasmic reticulum] + H+ [endoplasmic reticulum] + NADPH [endoplasmic reticulum]
   Genes: HSD3B7

391. (reversible) (No3)
   1.1067e-06 prot_Q13268 [cytosol] + pmet_HMR_1813_REV [endoplasmic reticulum] -> 3alpha,7alpha,12alpha,25-tetrahydroxy-5beta-cholestane-24-one [endoplasmic reticulum] + H+ [endoplasmic reticulum] + NADPH [endoplasmic reticulum]
   Genes: DHRS2

392. (reversible) (No4)
   1.1067e-06 prot_Q9BUP3 [cytosol] + pmet_HMR_1813_REV [endoplasmic reticulum] -> 3alpha,7alpha,12alpha,25-tetrahydroxy-5beta-cholestane-24-one [endoplasmic reticulum] + H+ [endoplasmic reticulum] + NADPH [endoplasmic reticulum]
   Genes: HTATIP2

393. (reversible) (No5)
   0.00092593 prot_Q8IZV5 [cytosol] + pmet_HMR_1813_REV [endoplasmic reticulum] -> 3alpha,7alpha,12alpha,25-tetrahydroxy-5beta-cholestane-24-one [endoplasmic reticulum] + H+ [endoplasmic reticulum] + NADPH [endoplasmic reticulum]
   Genes: RDH10

394. (reversible) (No6)
   1.1067e-06 prot_Q5I0G3 [cytosol] + pmet_HMR_1813_REV [endoplasmic reticulum] -> 3alpha,7alpha,12alpha,25-tetrahydroxy-5beta-cholestane-24-one [endoplasmic reticulum] + H+ [endoplasmic reticulum] + NADPH [endoplasmic reticulum]
   Genes: MDH1B

395. (reversible) (No7)
   1.1067e-06 prot_Q96NR8 [cytosol] + pmet_HMR_1813_REV [endoplasmic reticulum] -> 3alpha,7alpha,12alpha,25-tetrahydroxy-5beta-cholestane-24-one [endoplasmic reticulum] + H+ [endoplasmic reticulum] + NADPH [endoplasmic reticulum]
   Genes: RDH12

396. (reversible) (No8)
   1.1067e-06 prot_Q8N4T8 [cytosol] + pmet_HMR_1813_REV [endoplasmic reticulum] -> 3alpha,7alpha,12alpha,25-tetrahydroxy-5beta-cholestane-24-one [endoplasmic reticulum] + H+ [endoplasmic reticulum] + NADPH [endoplasmic reticulum]
   Genes: CBR4

397. (reversible) (No9)
   1.1067e-06 prot_Q13363 [cytosol] + pmet_HMR_1813_REV [endoplasmic reticulum] -> 3alpha,7alpha,12alpha,25-tetrahydroxy-5beta-cholestane-24-one [endoplasmic reticulum] + H+ [endoplasmic reticulum] + NADPH [endoplasmic reticulum]
   Genes: CTBP1

398. (reversible) (No10)
   1.1067e-06 prot_Q8NBN7 [cytosol] + pmet_HMR_1813_REV [endoplasmic reticulum] -> 3alpha,7alpha,12alpha,25-tetrahydroxy-5beta-cholestane-24-one [endoplasmic reticulum] + H+ [endoplasmic reticulum] + NADPH [endoplasmic reticulum]
   Genes: RDH13

399. (reversible) (No11)
   1.1067e-06 prot_Q9BUT1 [cytosol] + pmet_HMR_1813_REV [endoplasmic reticulum] -> 3alpha,7alpha,12alpha,25-tetrahydroxy-5beta-cholestane-24-one [endoplasmic reticulum] + H+ [endoplasmic reticulum] + NADPH [endoplasmic reticulum]
   Genes: BDH2

400. (reversible) (No12)
   1.1067e-06 prot_Q7Z5J1 [cytosol] + pmet_HMR_1813_REV [endoplasmic reticulum] -> 3alpha,7alpha,12alpha,25-tetrahydroxy-5beta-cholestane-24-one [endoplasmic reticulum] + H+ [endoplasmic reticulum] + NADPH [endoplasmic reticulum]
   Genes: HSD11B1L